Isoleucine, leucine, valine biosynthesis in Ktedonobacterales bacterium

Genome GCA_030167145.1 (Chloroflexota); 7 of 11 orthologous groups present.

- IlvA, Threonine deaminase (COG1171; EC 4.3.1.19): OJF49_000519 (WIG57774.1, 331 aa), OJF49_001971 (WIG59224.1, 329 aa), OJF49_004590 (WIG61841.1, 479 aa)
- IlvB, Acetolactate synthase large subunit (COG0028; EC 2.2.1.6): OJF49_002653 (WIG59905.1, 190 aa), OJF49_003308 (WIG60560.1, 549 aa)
- LeuA, Isopropylmalate synthase (COG0119; EC 2.3.3.13): OJF49_000894 (WIG58149.1, 305 aa), OJF49_004692 (WIG61943.1, 400 aa)
- LeuC, 3-isopropylmalate dehydratase large subunit (COG0065; EC 4.2.1.33): OJF49_004161 (WIG61413.1, 664 aa)
- LeuD, 3-isopropylmalate dehydratase small subunit (COG0066; EC 4.2.1.33): OJF49_004161 (WIG61413.1, 664 aa)
- IlvE, Branched-chain amino acid aminotransferase (COG0115; EC 2.6.1.42): OJF49_004297 (WIG61549.1, 355 aa)
- AspB, Alanine aminotransferase (COG0436; EC 2.6.1.2): OJF49_001072 (WIG58327.1, 406 aa), OJF49_001485 (WIG58739.1, 404 aa), OJF49_002427 (WIG59680.1, 513 aa), OJF49_002648 (WIG59900.1, 392 aa), OJF49_003016 (WIG60268.1, 446 aa), OJF49_003136 (WIG60388.1, 391 aa), OJF49_003159 (WIG60411.1, 454 aa), OJF49_003849 (WIG61101.1, 404 aa), OJF49_004419 (WIG61671.1, 389 aa)
Not found in this genome: IlvH (COG0440), IlvC (COG0059), IlvD (COG0129), TyrB (COG1448)
